Oxylipin biosynthesis in Salvia miltiorrhiza

Class: Lipid metabolism. Proteins placed by automatic annotation (unreviewed entries).

Other members. Genes: U3LP58
